Protein biosynthesis > translation initiation > Pre-Initiation Complex (PIC) module > eIF3 mRNA-to-PIC binding complex > component eIF3h
Marchantia polymorpha, MapMan bin assignment (PLAZA 5.0)

Identifier: 17.4.1.3.8
Parent bin: Protein biosynthesis > translation initiation > Pre-Initiation Complex (PIC) module > eIF3 mRNA-to-PIC binding complex

Genes assigned to this bin (1):
- Mapoly0149s0014
